Histidine biosynthesis in Halapricum salinum CBA1105

Genome GCF_004799665.1 (Euryarchaeota); 10 of 11 orthologous groups present.

- PrsA, Phosphoribosylpyrophosphate synthetase (COG0462; EC 2.7.6.1): DV733_RS06505 (WP_049995521.1, 282 aa)
  D-ribose 5-phosphate + ATP = 5-phospho-alpha-D-ribose 1-diphosphate + AMP + H(+)
- HisG, ATP phosphoribosyltransferase (COG0040; EC 2.4.2.17): DV733_RS00490 (WP_049993239.1, 282 aa)
  1-(5-phospho-beta-D-ribosyl)-ATP + diphosphate = 5-phospho-alpha-D-ribose 1-diphosphate + ATP
- HisI2, Phosphoribosyl-ATP pyrophosphohydrolase (COG0140; EC 3.6.1.31): DV733_RS05760 (WP_049994230.1, 96 aa)
  1-(5-phospho-beta-D-ribosyl)-ATP + H2O = 1-(5-phospho-beta-D-ribosyl)-5'-AMP + diphosphate + H(+)
- HisI1, Phosphoribosyl-AMP cyclohydrolase (COG0139; EC 3.5.4.19): DV733_RS07295 (WP_049995382.1, 124 aa)
  1-(5-phospho-beta-D-ribosyl)-5'-AMP + H2O = 1-(5-phospho-beta-D-ribosyl)-5-[(5-phospho-beta-D-ribosylamino)methylideneamino]imidazole-4-carboxamide
- HisA, Phosphoribosylformimino-5-aminoimidazole carboxamide ribonucleotide (ProFAR) isomerase (COG0106; EC 5.3.1.16): DV733_RS01370 (WP_049993395.1, 244 aa)
  1-(5-phospho-beta-D-ribosyl)-5-[(5-phospho-beta-D-ribosylamino)methylideneamino]imidazole-4-carboxamide = 5-[(5-phospho-1-deoxy-D-ribulos-1-ylimino)methylamino]-1-(5-phospho-beta-D-ribosyl)imidazole-4-carboxamide
- HisF, Imidazole glycerol-phosphate, synthase subunit (COG0107; EC 4.3.2.10): DV733_RS02670 (WP_049993650.1, 270 aa)
  5-[(5-phospho-1-deoxy-D-ribulos-1-ylimino)methylamino]-1-(5-phospho-beta-D-ribosyl)imidazole-4-carboxamide + L-glutamine = D-erythro-1-(imidazol-4-yl)glycerol 3-phosphate + 5-amino-1-(5-phospho-beta-D-ribosyl)imidazole-4-carboxamide + L-glutamate + H(+)
- HisH, Imidazole glycerol-phosphate synthase, glutamine amidotransferase subunit (COG0118; EC 4.3.2.10): DV733_RS05565 (WP_049994192.1, 216 aa)
  5-[(5-phospho-1-deoxy-D-ribulos-1-ylimino)methylamino]-1-(5-phospho-beta-D-ribosyl)imidazole-4-carboxamide + L-glutamine = D-erythro-1-(imidazol-4-yl)glycerol 3-phosphate + 5-amino-1-(5-phospho-beta-D-ribosyl)imidazole-4-carboxamide + L-glutamate + H(+)
- HisB2, Imidazole glycerol-phosphate dehydratase (COG0131; EC 4.2.1.19): DV733_RS01380 (WP_049993397.1, 195 aa)
  D-erythro-1-(imidazol-4-yl)glycerol 3-phosphate = 3-(imidazol-4-yl)-2-oxopropyl phosphate + H2O
- HIS2, Histidinol phosphatase, PHP family (COG1387; EC 3.1.3.15): DV733_RS02800 (WP_049993675.1, 259 aa)
  L-histidinol phosphate + H2O = L-histidinol + phosphate
- HisD, Histidinol dehydrogenase (COG0141; EC 1.1.1.23): DV733_RS15515 (WP_049992886.1, 423 aa)
  L-histidinol + 2 NAD(+) + H2O = L-histidine + 2 NADH + 3 H(+)
Not found in this genome: HisB1/GmhB (COG0241)
